A KEGG organism pathway
Organism: Myxococcus xanthus (Prokaryotes > Bacteria > Myxococcota > Myxococcus)
Genes are placed on KEGG's reference pathway by orthology. The organism may not use every step.

Reactions:
* D-Glucose 1-phosphate => dTDP-glucose. dTTP + D-Glucose 1-phosphate <=> Diphosphate + dTDP-glucose (R02328, EC 2.7.7.24). Catalysed by glucose-1-phosphate thymidylyltransferase: rfbA (MXAN_4611).
* dTDP-glucose => dTDP-4-oxo-6-deoxy-D-glucose. dTDP-glucose <=> dTDP-4-oxo-6-deoxy-D-glucose + H2O (R06513, EC 4.2.1.46). Catalysed by dTDP-glucose 4,6-dehydratase: rfbB (MXAN_4613), MXAN_3506.

Name of this pathway: Acarbose and validamycin biosynthesis - Myxococcus xanthus
KEGG pathway mxa00525
Class: Metabolism > Biosynthesis of other secondary metabolites
